Gut microbiome atlas model msp_0587: Glycolysis / Gluconeogenesis
Organism: unclassified Fusobacterium (metagenomic species pangenome msp_0587)
13 reactions.
The model file names no subsystems; reactions are grouped by the subsystem or pathway that their identifiers have in BiGG, VMH, KEGG or MetaCyc, so a group may be only a fragment of its pathway.

reaction | equation | compartment | EC | gene rule | PMID
rxn00459: 2-Phospho-D-glycerate hydro-lyase | 2-Phospho-D-glycerate <=> H2O + Phosphoenolpyruvate | cytosol | 4.2.1.11 | - | -
rxn00148: ATP:pyruvate O2-phosphotransferase | ADP + Phosphoenolpyruvate => ATP + Pyruvate | cytosol | 2.7.1.40 | - | -
rxn00499: (S)-Lactate:NAD+ oxidoreductase | NADH + Pyruvate + H+ => NAD + L-Lactate | cytosol | 1.1.1.27 | - | -
rxn13974: pyruvate:ferredoxin 2-oxidoreductase (CoA-acetylating) | CoA + Pyruvate + 2 Oxidizedferredoxin => CO2 + Acetyl-CoA + 2 H+ + 2 Reducedferredoxin | cytosol | 1.2.7.1 | - | -
rxn00543: Ethanol:NAD+ oxidoreductase | NAD + Ethanol <=> NADH + H+ + Acetaldehyde | cytosol | 1.1.1.1, 1.1.1.71 | - | -
rxn00506: Acetaldehyde:NAD+ oxidoreductase | H2O + NAD + Acetaldehyde => NADH + Acetate + 2 H+ | cytosol | 1.2.1.3, 1.2.1.5 | - | -
rxn00704: alpha-D-Glucose 1-phosphate 1,6-phosphomutase | Glucose-1-phosphate <=> D-glucose-6-phosphate | cytosol | 5.4.2.2, 5.4.2.5 | - | -
rxn01977: alpha-D-Glucose 6-phosphate ketol-isomerase | D-glucose-6-phosphate <=> beta-D-Glucose 6-phosphate | cytosol | 5.1.3.15, 5.3.1.9 | - | -
rxn02380: beta-D-Glucose 6-phosphate ketol-isomerase | beta-D-Glucose 6-phosphate <=> D-fructose-6-phosphate | cytosol | 5.3.1.9 | - | -
rxn01106: 2-Phospho-D-glycerate 2,3-phosphomutase | 2-Phospho-D-glycerate <=> 3-Phosphoglycerate | cytosol | 5.4.2.1, 5.4.2.4 | - | -
rxn01171: alpha-D-Glucose 1-epimerase | D-Glucose <=> beta-D-Glucose | cytosol | 5.1.3.3 | - | -
rxn01169: ATP:D-glucose 6-phosphotransferase | ATP + beta-D-Glucose => ADP + beta-D-Glucose 6-phosphate | cytosol | 2.7.1.1, 2.7.1.2 | - | -
rxn06231: Protein-N(pai)-phosphohistidine:sugar N(pai)-phosphotransferase | D-Glucose + H+ + Protein N-pros-phosphohistidine => D-glucose-6-phosphate + Protein histidine | cytosol | 2.7.1.69 | - | -